Fatty acid biosynthesis in Actinomadura madurae

Class: Lipid metabolism. Proteins placed by automatic annotation (unreviewed entries).

Member: beta-ketoacyl-[acyl-carrier-protein] synthase III (EC 2.3.1.180). Genes: fabH (SAMN04489713_12211, A0A1I5VQM8), fabH (SAMN04489713_12930, A0A1I5Y203)
  malonyl-[ACP] + acetyl-CoA + H(+) = 3-oxobutanoyl-[ACP] + CO2 + CoA [RHEA:12080]
Member: beta-ketoacyl-[acyl-carrier-protein] synthase I (EC 2.3.1.41); beta-ketoacyl-[acyl-carrier-protein] synthase II (EC 2.3.1.179). Genes: SAMN04489713_12213 (A0A1I5VQY0)
  a fatty acyl-[ACP] + malonyl-[ACP] + H(+) = a 3-oxoacyl-[ACP] + holo-[ACP] + CO2 [RHEA:22836]
  (9Z)-hexadecenoyl-[ACP] + malonyl-[ACP] + H(+) = 3-oxo-(11Z)-octadecenoyl-[ACP] + holo-[ACP] + CO2 [RHEA:55040]
Other members. Genes: acpP (SAMN04489713_12212, A0A1I5VQY7)
